Tricarboxylic acid cycle in Podospora anserina S mat+

Class: Carbohydrate metabolism. Proteins placed by automatic annotation (unreviewed entries).

Sub-pathway: succinate from succinyl-CoA (ligase route)
Step 1 of 1: succinate--CoA ligase (ADP-forming) (EC 6.2.1.5). Genes: B2B0Y1, B2B5H6
  succinate + ATP + CoA = succinyl-CoA + ADP + phosphate [RHEA:17661]

Sub-pathway: fumarate from succinate (eukaryal route)
Step 1 of 1: succinate dehydrogenase (EC 1.3.5.1). Genes: B2AXV1, B2AXY9
  a quinone + succinate = fumarate + a quinol [RHEA:40523]
